# Cell cycle organisation > mitosis and meiosis > metaphase to anaphase transition > Anaphase-Promoting Complex/Cyclosome (APC/C)-dependent ubiquitination > APC/C E3 ubiquitin protein ligase complex > platform subcomplex > component APC5

Organism: Oryza brachyantha
Source: MapMan bin assignment (PLAZA 5.0)

Genes assigned to this bin (1):
- LOC102708225 (anaphase-promoting complex subunit 5)

Identifier: 13.3.3.1.1.1.3
Parent bin: Cell cycle organisation > mitosis and meiosis > metaphase to anaphase transition > Anaphase-Promoting Complex/Cyclosome (APC/C)-dependent ubiquitination > APC/C E3 ubiquitin protein ligase complex > platform subcomplex
